# RNA biosynthesis > transcriptional regulation > transcription factor (TCX/CPP)

Organism: Davidia involucrata
Source: MapMan bin assignment (PLAZA 5.0)

Genes assigned to this bin (10):
Dinv11533 Dinv11622 Dinv14032 Dinv14241 Dinv17768 Dinv30170 Dinv36655 Dinv38017 Dinv41623 Dinv44564

Identifier: 15.5.9
Parent bin: RNA biosynthesis > transcriptional regulation
